Organism: Apophysomyces ossiformis. Proteins placed by automatic annotation (unreviewed entries).

Member: thymidylate synthase (EC 2.1.1.45). Genes: TMP1 (EC973_000298, A0A8H7ENY1)
  dUMP + (6R)-5,10-methylene-5,6,7,8-tetrahydrofolate = 7,8-dihydrofolate + dTMP [RHEA:12104]

Pathway: dTTP biosynthesis (pyrimidine metabolism) in Apophysomyces ossiformis.
